Arginine biosynthesis in Candidatus Puniceispirillum marinum IMCC1322

Genome GCF_000024465.1 (Alphaproteobacteria); 11 of 12 orthologous groups present.

- ArgJ, Glutamate N-acetyltransferase (ornithine transacetylase) (COG1364; EC 2.3.1.1;EC 2.3.1.35): SAR116_RS09865 (WP_041860903.1, 411 aa)
- ArgB, N-acetylglutamate kinase (COG0548; EC 2.7.2.8): SAR116_RS07730 (WP_013046370.1, 301 aa)
- ArgC, N-acetyl-gamma-glutamylphosphate reductase (COG0002; EC 1.2.1.38): SAR116_RS05745 (WP_013045999.1, 318 aa)
- ArgD, Acetylornithine aminotransferase (COG0160; EC 2.6.1.11): SAR116_RS02970 (WP_013045448.1, 1025 aa)
- ArgD, Acetylornithine aminotransferase (COG4992; EC 2.6.1.11;EC 2.6.1.17): SAR116_RS09665 (WP_013046752.1, 398 aa)
- ArgE, Acetylornithine deacetylase (COG0624; EC 3.5.1.16): SAR116_RS01305 (WP_013045125.1, 385 aa), SAR116_RS03075 (WP_013045469.1, 425 aa), SAR116_RS07715 (WP_013046367.1, 392 aa), SAR116_RS10350 (WP_013046886.1, 403 aa)
- CarA, Carbamoylphosphate synthase small subunit (COG0505; EC 6.3.5.5): SAR116_RS11430 (WP_013047100.1, 397 aa)
- CarB, Carbamoylphosphate synthase large subunit (COG0458; EC 6.3.5.5): SAR116_RS11425 (WP_013047099.1, 1093 aa)
- ArgF, Ornithine carbamoyltransferase (COG0078; EC 2.1.3.3): SAR116_RS09670 (WP_013046753.1, 302 aa)
- ArgG, Argininosuccinate synthase (COG0137; EC 6.3.4.5): SAR116_RS07325 (WP_190275431.1, 407 aa)
- ArgH, Argininosuccinate lyase (COG0165; EC 4.3.2.1): SAR116_RS09590 (WP_013046737.1, 474 aa)
Not found in this genome: ArgA (COG1246)
